CTP biosynthesis via de novo pathway in Clostridium chromiireducens

Class: Pyrimidine metabolism. Proteins placed by automatic annotation (unreviewed entries).

Sub-pathway: UDP from UMP (UMPK route)
Step 1 of 1: UMP kinase (EC 2.7.4.22). Genes: pyrH (CLCHR_06860, A0A1V4J0F7)
  UMP + ATP = UDP + ADP [RHEA:24400]

Sub-pathway: CTP from UDP
Step 2 of 2: CTP synthase (glutamine hydrolyzing) (EC 6.3.4.2). Genes: pyrG (CLCHR_13480, A0A1V4IWE0)
  UTP + L-glutamine + ATP + H2O = CTP + L-glutamate + ADP + phosphate + 2 H(+) [RHEA:26426]
  UTP + NH4(+) + ATP = CTP + ADP + phosphate + 2 H(+) [RHEA:16597]
  L-glutamine + H2O = L-glutamate + NH4(+) [RHEA:15889]
